Inositol phosphate metabolism - Vallitalea guaymasensis
KEGG pathway vgu00562
Organism: Vallitalea guaymasensis (Prokaryotes > Bacteria > Clostridia > Vallitalea)
Genes are placed on KEGG's reference pathway by orthology. The organism may not use every step.
Class: Metabolism > Carbohydrate metabolism

[Genes]
  HYG85_19425: zinc dependent phospholipase
